Taurine and hypotaurine metabolism in Kluyveromyces lactis
Subsystem of ecModel_batch (Yeast-Species-GEMs, ec_Kluyveromyces_lactis_GEM), a genome-scale metabolic model of Kluyveromyces lactis. It holds 3 reactions and 3 genes.

reaction | equation | compartment | EC | gene rule | PMID
r_0457: g-glutamyltransferase | glutathione + L-alanine => L-cysteinylglycine + L-gamma-glutamyl-L-alanine | cytoplasm | 2.3.2.2, 3.4.19.13 | ECM38 [Q6CUF5_KLULA] | -
r_0469No1: glutamate decarboxylase (No1) | H+ + L-glutamate + 4.6874e-06 prot_Q6CT93 => carbon dioxide + gamma-aminobutyrate | cytoplasm | - | GAD1 [Q6CT93_KLULA] | -
r_0470No1: glutamate dehydrogenase (NAD) (No1) | H2O + L-glutamate + NAD + 1.1574e-05 prot_Q6CRJ9 => 2-oxoglutarate + ammonium + H+ + NADH | cytoplasm | - | GDH2 [Q6CRJ9_KLULA] | -

Genes: ECM38, GAD1, GDH2